Dimethylallyl diphosphate biosynthesis in Xenopus tropicalis

Class: Isoprenoid biosynthesis. Proteins placed by automatic annotation (unreviewed entries).

Sub-pathway: dimethylallyl diphosphate from isopentenyl diphosphate
Step 1 of 1: isopentenyl-diphosphate Delta-isomerase (EC 5.3.3.2). Genes: idi1 (Q5M8E5)
  isopentenyl diphosphate = dimethylallyl diphosphate [RHEA:23284]

Not placed at a step:
Other members. Genes: idi1 (A0A8J0PFQ1)
